CTP biosynthesis via salvage pathway in Piscibacillus halophilus

Class: Pyrimidine metabolism. Proteins placed by automatic annotation (unreviewed entries).

Sub-pathway: CTP from cytidine
Step 1 of 3: uridine/cytidine kinase (EC 2.7.1.48). Genes: udk (SAMN05216362_10470, A0A1H9BU96)
  uridine + ATP = UMP + ADP + H(+) [RHEA:16825]
  cytidine + ATP = CMP + ADP + H(+) [RHEA:24674]
